Heme O biosynthesis in Sphingopyxis terrae subsp. ummariensis

Class: Porphyrin-containing compound metabolism. Proteins placed by automatic annotation (unreviewed entries).

Sub-pathway: heme O from protoheme
Step 1 of 1: heme o synthase (EC 2.5.1.141). Genes: ctaB (SAMN06295984_0445, A0A1Y6EDW8)
  heme b + (2E,6E)-farnesyl diphosphate + H2O = Fe(II)-heme o + diphosphate [RHEA:28070]
